Amino acid metabolism > biosynthesis > serine family > non-photorespiratory serine > phosphoserine aminotransferase
Olea europaea, MapMan bin assignment (PLAZA 5.0)

Identifier: 4.1.4.1.2
Parent bin: Amino acid metabolism > biosynthesis > serine family > non-photorespiratory serine

Genes assigned to this bin (1):
- Oeu028610.1
